Pathway: Nitrogen metabolism - Ferrovum myxofaciens
KEGG pathway fmy00910
Organism: Ferrovum myxofaciens (Prokaryotes > Bacteria > Betaproteobacteria > Ferrovum)
Projected from a reference pathway through KEGG orthologs, so not all of it need apply to this organism.
Class: Metabolism > Energy metabolism

## Assimilatory nitrate reduction, nitrate => ammonia (module M00531, complete in this genome)
(1) Nitrate <=> Nitrite. Nitrite + Acceptor + H2O <=> Nitrate + Reduced acceptor (R00798, EC 1.7.99.-). Catalysed by assimilatory nitrate reductase catalytic subunit: HO273_05840.
(2) Nitrite => Ammonia. Ammonia + 3 NAD+ + 2 H2O <=> Nitrite + 3 NADH + 3 H+ (R00787, EC 1.7.1.4). Catalysed by nitrite reductase [NAD(P)H] small subunit: nirD (HO273_05855); nitrite reductase [NAD(P)H] large subunit: HO273_05860. Alternatively: Ammonia + 3 NADP+ + 2 H2O <=> Nitrite + 3 NADPH + 3 H+ (R00789, EC 1.7.1.4). Catalysed by nitrite reductase [NAD(P)H] small subunit: nirD; nitrite reductase [NAD(P)H] large subunit: HO273_05860.

## Further reactions
  Nitrogen => Ammonia. 16 ATP + Nitrogen + 8 Reduced ferredoxin + 8 H+ + 16 H2O <=> 16 Orthophosphate + 16 ADP + 8 Oxidized ferredoxin + 2 Ammonia + Hydrogen (R05185, EC 1.18.6.1). Catalysed by nitrogenase molybdenum-iron protein alpha chain: nifD (HO273_13365); nitrogenase iron protein NifH: nifH (HO273_13165), nifH (HO273_13360).
  L-Glutamate <=> Ammonia. L-Glutamate + NADP+ + H2O <=> 2-Oxoglutarate + Ammonia + NADPH + H+ (R00248, EC 1.4.1.13). Catalysed by glutamate synthase (NADPH) large chain: gltB (HO273_08530); glutamate synthase (NADPH) small chain: HO273_08535.
  L-Glutamine => L-Glutamate. 2 L-Glutamate + NADP+ <=> L-Glutamine + 2-Oxoglutarate + NADPH + H+ (R00114, EC 1.4.1.13). Catalysed by glutamate synthase (NADPH) large chain: gltB; glutamate synthase (NADPH) small chain: HO273_08535.
  CO2 => HCO3-. HCO3- + H+ <=> CO2 + H2O (R10092, EC 4.2.1.1). Catalysed by carbonic anhydrase: can (HO273_05990).

## Other genes on the map
  HO273_05850: NarK/NasA family nitrate transporter [K02575]
  HO273_05865: ABC transporter substrate-binding protein [K15576]

## Modules complete in this genome
  Assimilatory nitrate reduction, nitrate => ammonia (M00531)
